Organism: Triticum dicoccoides
Source: MapMan bin assignment (PLAZA 5.0)

Genes assigned to this bin (2):
- TRIDC1AG007510
- TRIDC1BG009520

MapMan bin: Photosynthesis > photophosphorylation > photosystem II > assembly > assembly factor (TerC)
Identifier: 1.1.1.3.17
Parent bin: Photosynthesis > photophosphorylation > photosystem II > assembly
